# Ether lipid metabolism - Burkholderia arboris
KEGG pathway bari00565
Organism: Burkholderia arboris (Prokaryotes > Bacteria > Betaproteobacteria > Burkholderia)
The steps and any description are KEGG's general ones. This genome's genes are matched to them by orthology.
Class: Metabolism > Lipid metabolism

## Reactions
  O-1-Alk-1-enyl-2-acyl-sn-glycero-3-phosphoethanolamine => 1-Alkenyl-2-acylglycerol. O-1-Alk-1-enyl-2-acyl-sn-glycero-3-phosphoethanolamine + H2O <=> 1-Alkenyl-2-acylglycerol + Ethanolamine phosphate (R07381, EC 3.1.4.3). Catalysed by phospholipase C: NLX30_05955, NLX30_17025, NLX30_18005, NLX30_20955, NLX30_23550, NLX30_24395, NLX30_24995, NLX30_30150, NLX30_31200, NLX30_35510.
  Acylglycerone phosphate => O-Alkylglycerone phosphate. Acylglycerone phosphate + Long-chain alcohol <=> O-Alkylglycerone phosphate + Long-chain acid anion (R04311, EC 2.5.1.26). Catalysed by alkyldihydroxyacetonephosphate synthase: NLX30_33245.

## Compounds on the reference map, across all species
sn-Glycero-3-phosphocholine; Plasmenylcholine; sn-Glycero-3-phosphoethanolamine; 2-Acetyl-1-alkyl-sn-glycero-3-phosphate; 1-Alkyl-sn-glycerol; 1-Alkyl-2-acylglycerol; Acylglycerone phosphate; 1-Alkenyl-2-acylglycerol; O-Alkylglycerone phosphate; 1-Alkyl-2-acetyl-sn-glycerol; 1-Alkyl-sn-glycero-3-phosphate; 1-Organyl-2-lyso-sn-glycero-3-phosphocholine; 1-O-Alkyl-2-acetyl-3-acyl-sn-glycerol; 1-Alkyl-2-acylglycerophosphoethanolamine; 1-(1-Alkenyl)-sn-glycero-3-phosphocholine; 2-Acetyl-1-alkyl-sn-glycero-3-phosphocholine; 1-(1-Alkenyl)-sn-glycero-3-phosphoethanolamine; O-1-Alk-1-enyl-2-acyl-sn-glycero-3-phosphoethanolamine; 1-Radyl-2-acyl-sn-glycero-3-phosphocholine; 2-Acyl-1-alkyl-sn-glycero-3-phosphate; 1-(1-Alkenyl)-sn-glycerol; 1-(1-Alkenyl)-sn-glycero-3-phosphate; 2-Acyl-1-(1-alkenyl)-sn-glycero-3-phosphate; Seminolipid; Galactosyl-1-alkyl-2-acylglycerol

## Related pathways
  Glycerophospholipid metabolism
